Organism: Paremcibacter congregatus. Proteins placed by automatic annotation (unreviewed entries).

Sub-pathway: adenosylcobalamin from cob(II)yrinate a,c-diamide
Step 2 of 7: corrinoid adenosyltransferase (EC 2.5.1.17). Genes: cobO (CRD36_02920, A0A2G4YW40)
  2 cob(II)yrinate a,c diamide + reduced [electron-transfer flavoprotein] + 2 ATP = 2 adenosylcob(III)yrinate a,c-diamide + 2 triphosphate + oxidized [electron-transfer flavoprotein] + 3 H(+) [RHEA:11528]
  2 cob(II)alamin + reduced [electron-transfer flavoprotein] + 2 ATP = 2 adenosylcob(III)alamin + 2 triphosphate + oxidized [electron-transfer flavoprotein] + 3 H(+) [RHEA:28671]
Step 2 of 7: corrinoid adenosyltransferase (EC 2.5.1.17). Genes: CRD36_10940 (A0A2G4YS98)
  2 cob(II)alamin + reduced [electron-transfer flavoprotein] + 2 ATP = 2 adenosylcob(III)alamin + 2 triphosphate + oxidized [electron-transfer flavoprotein] + 3 H(+) [RHEA:28671]
  2 cob(II)yrinate a,c diamide + reduced [electron-transfer flavoprotein] + 2 ATP = 2 adenosylcob(III)yrinate a,c-diamide + 2 triphosphate + oxidized [electron-transfer flavoprotein] + 3 H(+) [RHEA:11528]
Step 5 of 7: adenosylcobinamide-phosphate guanylyltransferase (EC 2.7.7.62); adenosylcobinamide kinase (EC 2.7.1.156). Genes: CRD36_02895 (A0A2G4YTJ6)
  adenosylcob(III)inamide phosphate + GTP + H(+) = adenosylcob(III)inamide-GDP + diphosphate [RHEA:22712]
  adenosylcob(III)inamide + ATP = adenosylcob(III)inamide phosphate + ADP + H(+) [RHEA:15769]
  adenosylcob(III)inamide + GTP = adenosylcob(III)inamide phosphate + GDP + H(+) [RHEA:15765]
Step 7 of 7: adenosylcobinamide-GDP ribazoletransferase (EC 2.7.8.26). Genes: cobS (CRD36_02905, A0A2G4YTM5)
  alpha-ribazole + adenosylcob(III)inamide-GDP = adenosylcob(III)alamin + GMP + H(+) [RHEA:16049]
  alpha-ribazole 5'-phosphate + adenosylcob(III)inamide-GDP = adenosylcob(III)alamin 5'-phosphate + GMP + H(+) [RHEA:23560]

Not placed at a step:
Other members. Genes: cobQ (CRD36_14390, A0A2G4YNV0), cobD (CRD36_02930, A0A2G4YVF3)

Pathway: adenosylcobalamin biosynthesis (cofactor biosynthesis) in Paremcibacter congregatus.
